Organism: Selaginella moellendorffii
Source: MapMan bin assignment (PLAZA 5.0)

Polypeptide (2):
SMO013G0022 SMO143G0215

Receptor (3):
SMO147G0149, SMO364G0747, SMO365G0033

Receptor CrRLK1L chaperone (4):
SMO172G0013, SMO119G0127, SMO111G0088, SMO172G0030

MapMan bin: Phytohormone action > signalling peptides > CRP (cysteine-rich-peptide) category > RALF/RALFL-peptide activity
Identifier: 11.10.2.4
Parent bin: Phytohormone action > signalling peptides > CRP (cysteine-rich-peptide) category
Child terms with annotated genes: Phytohormone action > signalling peptides > CRP (cysteine-rich-peptide) category > RALF/RALFL-peptide activity > RALF/RALFL-precursor polypeptide (2); Phytohormone action > signalling peptides > CRP (cysteine-rich-peptide) category > RALF/RALFL-peptide activity > RALF-peptide receptor (CrRLK1L) (3); Phytohormone action > signalling peptides > CRP (cysteine-rich-peptide) category > RALF/RALFL-peptide activity > receptor CrRLK1L chaperone (LLG) (4)
